Organism: Tepidimonas sediminis. Proteins placed by automatic annotation (unreviewed entries).

Member: phosphatidylglycerol--prolipoprotein diacylglyceryl transferase (EC 2.5.1.145). Genes: lgt (Tsedi_01622, A0A554WNA5)
  L-cysteinyl-[prolipoprotein] + a 1,2-diacyl-sn-glycero-3-phospho-(1'-sn-glycerol) = an S-1,2-diacyl-sn-glyceryl-L-cysteinyl-[prolipoprotein] + sn-glycerol 1-phosphate + H(+) [RHEA:56712]

Pathway: lipoprotein biosynthesis (diacylglyceryl transfer) (protein modification) in Tepidimonas sediminis.
